Pathway: Polyketide sugar unit biosynthesis - Pyruvatibacter mobilis
KEGG pathway pmob00523
Organism: Pyruvatibacter mobilis (Prokaryotes > Bacteria > Alphaproteobacteria > Pyruvatibacter)
The steps and any description are KEGG's general ones. This genome's genes are matched to them by orthology.
Class: Metabolism > Metabolism of terpenoids and polyketides

[dTDP-L-Rha biosynthesis, Glc-1P => dTDP-L-Rha (module M00793, partly present)]
Step 1: D-Glucose 1-phosphate => dTDP-glucose. dTTP + D-Glucose 1-phosphate <=> Diphosphate + dTDP-glucose (R02328, EC 2.7.7.24). Catalysed by glucose-1-phosphate thymidylyltransferase: rfbA (HG718_15180).
Step 2: dTDP-glucose => dTDP-4-oxo-6-deoxy-D-glucose. dTDP-glucose <=> dTDP-4-oxo-6-deoxy-D-glucose + H2O (R06513, EC 4.2.1.46). Catalysed by dTDP-glucose 4,6-dehydratase: rfbB (HG718_15185).
Step 3: dTDP-4-oxo-6-deoxy-D-glucose => dTDP-4-dehydro-beta-L-rhamnose. Reaction R06514. No gene is listed for this step.
Step 4: dTDP-4-dehydro-beta-L-rhamnose => dTDP-L-rhamnose. Reaction R02777. No gene is listed for this step.
